Oxidative phosphorylation in Wuchereria bancrofti

Class: Energy metabolism. Proteins placed by automatic annotation (unreviewed entries).

Member: cytochrome-c oxidase (EC 7.1.1.9). Genes: COX1 (G8CR99), COI (Q9GC11), CO1 (S5R2M8), cox1 (A0A223PIL4), WBA_LOCUS2253 (A0A3P7DWC5), WBA_LOCUS12885 (A0A3P7F3Y3)
  4 Fe(II)-[cytochrome c] + O2 + 8 H(+)(in) = 4 Fe(III)-[cytochrome c] + 2 H2O + 4 H(+)(out) [RHEA:11436]
Other members. Genes: WBA_LOCUS1025 (A0A183XHD6), WBA_LOCUS12826 (A0A3P7F2J9)
